L-valine biosynthesis in Candidatus Koribacter versatilis Ellin345

Class: Amino-acid biosynthesis. Proteins placed by automatic annotation (unreviewed entries).

Sub-pathway: L-valine from pyruvate
Step 1 of 4: acetolactate synthase (EC 2.2.1.6). Genes: Acid345_3108 (Q1ILZ1), Acid345_3107 (Q1ILZ2)
  2 pyruvate + H(+) = (2S)-2-acetolactate + CO2 [RHEA:25249]
Step 4 of 4: branched-chain-amino-acid transaminase (EC 2.6.1.42). Genes: ilvE (Acid345_0712, Q1ITT3)
  L-valine + 2-oxoglutarate = 3-methyl-2-oxobutanoate + L-glutamate [RHEA:24813]
  L-leucine + 2-oxoglutarate = 4-methyl-2-oxopentanoate + L-glutamate [RHEA:18321]
  L-isoleucine + 2-oxoglutarate = (S)-3-methyl-2-oxopentanoate + L-glutamate [RHEA:24801]
